Pathway: Bacterial secretion system - Roseobacter ponti
KEGG pathway rpon03070
Organism: Roseobacter ponti (Prokaryotes > Bacteria > Alphaproteobacteria > Roseobacter)
Derived from the reference map by orthology, which does not show that the pathway is active here.
Class: Environmental Information Processing > Membrane transport

[Genes]
  G3256_05310: TolC family outer membrane protein [K12340]
  secD (G3256_10455): protein translocase subunit SecD [K03072]
  secF (G3256_10450): protein translocase subunit SecF [K03074]
  secE (G3256_02800): preprotein translocase subunit SecE [K03073]
  secG (G3256_13240): preprotein translocase subunit SecG [K03075]
  secY (G3256_03050): preprotein translocase subunit SecY [K03076]
  yajC (G3256_10460): preprotein translocase subunit YajC [K03210]
  yidC (G3256_03155): membrane protein insertase YidC [K03217]
  secA (G3256_00620): preprotein translocase subunit SecA [K03070; EC 7.4.2.8]
  ftsY (G3256_13100): signal recognition particle-docking protein FtsY [K03110]
  secB (G3256_00345): protein-export chaperone SecB [K03071]
  ffh (G3256_16465): signal recognition particle protein [K03106; EC 3.6.5.4]
  tatA (G3256_06790): twin-arginine translocase TatA/TatE family subunit [K03116]
  tatB (G3256_06795): twin-arginine translocase subunit TatB [K03117]
  tatC (G3256_06800): twin-arginine translocase subunit TatC [K03118]
